Organism: Ruegeria halocynthiae. Proteins placed by automatic annotation (unreviewed entries).

Sub-pathway: UDP from UMP (UMPK route)
Step 1 of 1: UMP kinase (EC 2.7.4.22). Genes: pyrH (SAMN05444358_101977, A0A1H2TZ68)
  UMP + ATP = UDP + ADP [RHEA:24400]

Sub-pathway: CTP from UDP
Step 2 of 2: CTP synthase (glutamine hydrolyzing) (EC 6.3.4.2). Genes: pyrG (SAMN05444358_1011178, A0A1H2UN86)
  UTP + L-glutamine + ATP + H2O = CTP + L-glutamate + ADP + phosphate + 2 H(+) [RHEA:26426]
  L-glutamine + H2O = L-glutamate + NH4(+) [RHEA:15889]
  UTP + NH4(+) + ATP = CTP + ADP + phosphate + 2 H(+) [RHEA:16597]

Pathway: CTP biosynthesis via de novo pathway (pyrimidine metabolism) in Ruegeria halocynthiae.
